Organism: Limnospira indica PCC 8005, genome GCF_000973065.1 (Cyanobacteriota); 7 of 9 orthologous groups of one pathway present.

- UbiC, Chorismate lyase (COG3161; EC 4.1.3.40): XZ46_RS12940 (WP_006625510.1, 203 aa)
  chorismate = 4-hydroxybenzoate + pyruvate
- UbiA, 4-hydroxybenzoate polyprenyltransferase (COG0382; EC 2.5.1.39): XZ46_RS01140 (WP_008051932.1, 352 aa), XZ46_RS03790 (WP_008057135.1, 332 aa), XZ46_RS13730 (WP_006625329.1, 330 aa), XZ46_RS26530 (WP_006622556.1, 294 aa)
  an all-trans-polyprenyl diphosphate + 4-hydroxybenzoate = a 4-hydroxy-3-(all-trans-polyprenyl)benzoate + diphosphate
- UbiD, 3-polyprenyl-4-hydroxybenzoate decarboxylase catalytic subunit (COG0043; EC 4.1.1.98): XZ46_RS01265 (WP_006670706.1, 505 aa)
  a 4-hydroxy-3-(all-trans-polyprenyl)benzoate + H(+) = a 2-(all-trans-polyprenyl)phenol + CO2
- UbiX, 3-polyprenyl-4-hydroxybenzoate decarboxylase partner subunit (COG0163; EC 2.5.1.129): XZ46_RS17420 (WP_006624582.1, 207 aa)
  dimethylallyl phosphate + FMNH2 = prenylated FMNH2 + phosphate
- UbiH, 2-polyprenyl-6-methoxyphenol hydroxylase (COG0654; EC 1.14.13.240): XZ46_RS26680 (WP_008056300.1, 419 aa)
  a 2-(all-trans-polyprenyl)phenol + NADPH + O2 + H(+) = a 3-(all-trans-polyprenyl)benzene-1,2-diol + NADP(+) + H2O
- AarF, Probable protein kinase of UbiI (COG0661): XZ46_RS04905 (WP_048894934.1, 681 aa), XZ46_RS10040 (WP_006626146.1, 560 aa), XZ46_RS11835 (WP_006625767.1, 588 aa), XZ46_RS12145 (WP_008050759.1, 548 aa), XZ46_RS19770 (WP_008053046.1, 558 aa)
- UbiG, 2-polyprenyl-6-hydroxyphenol methylase (COG2227; EC 2.1.1.222): XZ46_RS03245 (WP_008057051.1, 396 aa), XZ46_RS03290 (WP_006667877.1, 225 aa), XZ46_RS14120 (WP_008051343.1, 442 aa), XZ46_RS14735 (WP_008051525.1, 229 aa), XZ46_RS15020 (WP_008051574.1, 409 aa), XZ46_RS15025 (WP_006625050.1, 410 aa), XZ46_RS19920 (WP_048895191.1, 234 aa), XZ46_RS20060 (WP_008053119.1, 356 aa), XZ46_RS20590 (WP_008053465.1, 647 aa), XZ46_RS27380 (WP_008052208.1, 406 aa), XZ46_RS27635 (WP_157234576.1, 443 aa)
  a 3-(all-trans-polyprenyl)benzene-1,2-diol + S-adenosyl-L-methionine = a 2-methoxy-6-(all-trans-polyprenyl)phenol + S-adenosyl-L-homocysteine + H(+)
Not found in this genome: COQ7 (COG2941), COQ4 (COG5031)

Pathway or system: Ubiquinone biosynthesis.
